1,2-propanediol degradation in Cohnella lubricantis

Class: Polyol metabolism. Proteins placed by automatic annotation (unreviewed entries).

Member: phosphate propanoyltransferase (EC 2.3.1.222). Genes: H4Q31_11700 (A0A841TFC4)
  propanoyl-CoA + phosphate = propanoyl phosphate + CoA [RHEA:28046]
